A KEGG organism pathway
Organism: Neobacillus mesonae (Prokaryotes > Bacteria > Bacilli > Neobacillus)
The steps and any description are KEGG's general ones. This genome's genes are matched to them by orthology.

Reaction sequence 1:
1. Pyruvate + Thiamin diphosphate => 2-(alpha-Hydroxyethyl)thiamine diphosphate. Pyruvate + Thiamin diphosphate <=> 2-(alpha-Hydroxyethyl)thiamine diphosphate + CO2 (R00014, EC 1.2.4.1). Catalysed by pyruvate dehydrogenase E1 component subunit alpha: pdhA (CHR53_08890); pyruvate dehydrogenase E1 component subunit beta: CHR53_08895.
2. 2-(alpha-Hydroxyethyl)thiamine diphosphate + Enzyme N6-(lipoyl)lysine <=> [Dihydrolipoyllysine-residue acetyltransferase] S-acetyldihydrolipoyllysine + Thiamin diphosphate (R03270, EC 1.2.4.1). Catalysed by pyruvate dehydrogenase E1 component subunit alpha: pdhA; pyruvate dehydrogenase E1 component subunit beta: CHR53_08895.
3. [Dihydrolipoyllysine-residue acetyltransferase] S-acetyldihydrolipoyllysine <=> Acetyl-CoA + Enzyme N6-(dihydrolipoyl)lysine. Acetyl-CoA + Enzyme N6-(dihydrolipoyl)lysine <=> CoA + [Dihydrolipoyllysine-residue acetyltransferase] S-acetyldihydrolipoyllysine (R02569, EC 2.3.1.12). Catalysed by pyruvate dehydrogenase E2 component (dihydrolipoyllysine-residue acetyltransferase): CHR53_08900, CHR53_13930.
  Alternative to steps 1-3: Pyruvate => Acetyl-CoA. Pyruvate + CoA + NAD+ <=> Acetyl-CoA + CO2 + NADH + H+ (R00209, EC 1.2.1.104). Catalysed by pyruvate dehydrogenase E1 component subunit alpha: pdhA; pyruvate dehydrogenase E1 component subunit beta: CHR53_08895; dihydrolipoyl dehydrogenase: lpdA (CHR53_08905), lpdA (CHR53_13925), lpdA (CHR53_16485), lpdA (CHR53_19420); pyruvate dehydrogenase E2 component (dihydrolipoyllysine-residue acetyltransferase): CHR53_08900, CHR53_13930. Alternatively: 2 Reduced ferredoxin + Acetyl-CoA + CO2 + 2 H+ <=> 2 Oxidized ferredoxin + Pyruvate + CoA (R01196, EC 1.2.7.1, 1.2.7.11). Catalysed by pyruvate ferredoxin oxidoreductase alpha subunit: CHR53_08635; pyruvate ferredoxin oxidoreductase gamma subunit: CHR53_08630; 2-oxoglutarate/2-oxoacid ferredoxin oxidoreductase subunit alpha: CHR53_09920; 2-oxoglutarate/2-oxoacid ferredoxin oxidoreductase subunit beta: CHR53_09925.
4. Enzyme N6-(dihydrolipoyl)lysine <=> Enzyme N6-(lipoyl)lysine. Enzyme N6-(dihydrolipoyl)lysine + NAD+ <=> Enzyme N6-(lipoyl)lysine + NADH + H+ (R07618, EC 1.8.1.4). Catalysed by dihydrolipoyl dehydrogenase: lpdA.

Reaction sequence 2:
1. Acetyl-CoA <=> Acetyl phosphate. Acetyl-CoA + Orthophosphate <=> CoA + Acetyl phosphate (R00230, EC 2.3.1.8). Catalysed by phosphate acetyltransferase: pta (CHR53_27315); putative phosphotransacetylase: CHR53_16745, CHR53_16865.
2. Acetyl phosphate <=> Acetate. ATP + Acetate <=> ADP + Acetyl phosphate (R00315, EC 2.7.2.1). Catalysed by acetate kinase: CHR53_21350.

Further reactions:
  Pyruvate <=> Phosphoenolpyruvate. ATP + Pyruvate + Orthophosphate <=> AMP + Phosphoenolpyruvate + Diphosphate (R00206, EC 2.7.9.1). Catalysed by pyruvate, orthophosphate dikinase: CHR53_17360.
  Oxaloacetate <=> (S)-Malate. (S)-Malate + NAD+ <=> Oxaloacetate + NADH + H+ (R00342, EC 1.1.1.37). Catalysed by malate dehydrogenase: mdh (CHR53_16725), mdh (CHR53_16845), mdh (CHR53_21225).
  Phosphoenolpyruvate => Pyruvate. ATP + Pyruvate <=> ADP + Phosphoenolpyruvate (R00200, EC 2.7.1.40). Catalysed by pyruvate kinase: pyk (CHR53_21245).
  Acetyl phosphate => Acetate. Acetyl phosphate + H2O <=> Acetate + Orthophosphate (R00317, EC 3.6.1.7). Catalysed by acylphosphatase: CHR53_15130.
  Acetate <=> Acetyl-CoA. ATP + Acetate + CoA <=> ADP + Acetyl-CoA + Orthophosphate (R00229, EC 6.2.1.13). Catalysed by acetate---CoA ligase (ADP-forming): CHR53_16050.
  Acetate <=> Acetyl adenylate. ATP + Acetate <=> Diphosphate + Acetyl adenylate (R00316, EC 6.2.1.1). Catalysed by acetyl-CoA synthetase: CHR53_21395, CHR53_21450.
  Acetyl adenylate <=> Acetyl-CoA. Acetyl adenylate + CoA <=> AMP + Acetyl-CoA (R00236, EC 6.2.1.1). Catalysed by acetyl-CoA synthetase: CHR53_21395, CHR53_21450.
  Acetyl-CoA => Acetoacetyl-CoA. 2 Acetyl-CoA <=> CoA + Acetoacetyl-CoA (R00238, EC 2.3.1.9). Catalysed by acetyl-CoA C-acetyltransferase: CHR53_19260, CHR53_26330, CHR53_24525, CHR53_27225.
  Acetyl-CoA => (S)-Malate. (S)-Malate + CoA <=> Acetyl-CoA + H2O + Glyoxylate (R00472, EC 2.3.3.9). Catalysed by malate synthase: CHR53_02535.
  (S)-Malate <=> Pyruvate. (S)-Malate + NAD+ <=> Pyruvate + CO2 + NADH + H+ (R00214, EC 1.1.1.38). Catalysed by malate dehydrogenase (oxaloacetate-decarboxylating): CHR53_21270.
  Pyruvate => Oxaloacetate. ATP + Pyruvate + HCO3- <=> ADP + Orthophosphate + Oxaloacetate (R00344, EC 6.4.1.1). Catalysed by pyruvate carboxylase: pyc (CHR53_09020).
  Pyruvate => Acetate. Pyruvate + Ubiquinone + H2O <=> Acetate + Ubiquinol + CO2 (R03145, EC 1.2.5.1). Catalysed by pyruvate dehydrogenase (quinone): CHR53_17285.
  Acetate <=> Acetyl-CoA. Succinyl-CoA + Acetate <=> Acetyl-CoA + Succinate (R10343, EC 2.8.3.18). Catalysed by succinyl-CoA:acetate CoA-transferase: CHR53_03170.
  Acetyl-CoA => Malonyl-CoA. ATP + Acetyl-CoA + HCO3- <=> ADP + Orthophosphate + Malonyl-CoA (R00742, EC 6.4.1.2). Catalysed by acetyl-CoA carboxylase, biotin carboxylase subunit: CHR53_09160, accC (CHR53_19515); acetyl-CoA carboxylase carboxyl transferase subunit alpha: accA (CHR53_21255); acetyl-CoA carboxylase carboxyl transferase subunit beta: CHR53_21260; acetyl-CoA carboxylase biotin carboxyl carrier protein: CHR53_09165, accB (CHR53_19520), CHR53_17195.
  Acetyl-CoA <=> Acetate. Acetyl-CoA + Propanoate <=> Acetate + Propanoyl-CoA (R00928, EC 2.8.3.1). Catalysed by propionate CoA-transferase: CHR53_26275, CHR53_26285, CHR53_26320.
  Acetyl-CoA => alpha-Isopropylmalate. alpha-Isopropylmalate + CoA <=> Acetyl-CoA + 3-Methyl-2-oxobutanoic acid + H2O (R01213, EC 2.3.3.13). Catalysed by 2-isopropylmalate synthase: CHR53_05745.
  (R)-Lactate => Pyruvate. (R)-Lactate + 2 Ferricytochrome c <=> Pyruvate + 2 Ferrocytochrome c + 2 H+ (R00197, EC 1.1.2.4). Catalysed by D-lactate dehydrogenase (cytochrome): CHR53_04965.
  Oxaloacetate <=> Phosphoenolpyruvate. ATP + Oxaloacetate <=> ADP + Phosphoenolpyruvate + CO2 (R00341, EC 4.1.1.49). Catalysed by phosphoenolpyruvate carboxykinase (ATP): pckA (CHR53_21705).
  Phosphoenolpyruvate => Pyruvate. Nucleoside triphosphate + Pyruvate <=> NDP + Phosphoenolpyruvate (R02320, EC 2.7.1.40). Catalysed by pyruvate kinase: pyk.
  (S)-Malate <=> Fumarate. (S)-Malate <=> Fumarate + H2O (R01082, EC 4.2.1.2). Catalysed by fumarate hydratase, class I: CHR53_06200; fumarate hydratase, class II: fumC (CHR53_07745).
  (S)-Malate <=> Oxaloacetate. (S)-Malate + FAD <=> Oxaloacetate + FADH2 (R01257, EC 1.1.5.4). Catalysed by malate dehydrogenase (quinone): CHR53_27790.
  (S)-Lactate <=> Pyruvate. (S)-Lactate + NAD+ <=> Pyruvate + NADH + H+ (R00703, EC 1.1.1.27). Catalysed by L-lactate dehydrogenase: CHR53_04725, CHR53_19830.
  Acetaldehyde <=> Acetyl-CoA. Acetaldehyde + CoA + NAD+ <=> Acetyl-CoA + NADH + H+ (R00228, EC 1.2.1.10). Catalysed by acetaldehyde dehydrogenase (acetylating): CHR53_16755, CHR53_16875.
  Acetaldehyde <=> Acetate. Acetaldehyde + NAD+ + H2O <=> Acetate + NADH + H+ (R00710, EC 1.2.1.3). Catalysed by aldehyde dehydrogenase (NAD+): CHR53_13120, CHR53_13760, CHR53_16380, CHR53_20300.
  Ethanol <=> Acetaldehyde. Ethanol + NAD+ <=> Acetaldehyde + NADH + H+ (R00754, EC 1.1.1.1). Catalysed by S-(hydroxymethyl)glutathione dehydrogenase / alcohol dehydrogenase: CHR53_14465.
  (R)-S-Lactoylglutathione => (R)-Lactate. (R)-S-Lactoylglutathione + H2O <=> Glutathione + (R)-Lactate (R01736, EC 3.1.2.6). Catalysed by hydroxyacylglutathione hydrolase: CHR53_02820, CHR53_16205, CHR53_19745.
  Methylglyoxal => Pyruvate. Methylglyoxal + NAD+ + H2O <=> Pyruvate + NADH + H+ (R00203, EC 1.2.1.22). Catalysed by lactaldehyde dehydrogenase / glycolaldehyde dehydrogenase: CHR53_13070.
  Methylglyoxal <=> (S)-Lactaldehyde. (S)-Lactaldehyde + NADP+ <=> Methylglyoxal + NADPH + H+ (R02260, EC 1.1.1.283). Catalysed by methylglyoxal/glyoxal reductase: CHR53_10680, CHR53_16300.
  (S)-Lactaldehyde => (S)-Lactate. (S)-Lactaldehyde + NAD+ + H2O <=> (S)-Lactate + NADH + H+ (R01446, EC 1.2.1.22). Catalysed by lactaldehyde dehydrogenase / glycolaldehyde dehydrogenase: CHR53_13070.
  (R)-S-Lactoylglutathione <=> Methylglyoxal. (R)-S-Lactoylglutathione <=> Glutathione + Methylglyoxal (R02530, EC 4.4.1.5). Catalysed by lactoylglutathione lyase: CHR53_00905, CHR53_03030, CHR53_05390, CHR53_13970, CHR53_14420, CHR53_14635, CHR53_14645, CHR53_12360, CHR53_14815, CHR53_15645.

Other genes on the map:
  CHR53_13535: bifunctional glyoxylate/hydroxypyruvate reductase B [K00090; EC 1.1.1.79, 1.1.1.81, 1.1.1.215]

Compounds on the reference map, across all species:
Pyruvate; Acetyl-CoA; Acetate; Oxaloacetate; Succinate; Formate; Thiamin diphosphate; Phosphoenolpyruvate; Malonyl-CoA; Acetaldehyde; Fumarate; (S)-Malate; (S)-Lactate; Acetyl phosphate; (R)-Lactate; Acetoacetyl-CoA; (S)-Lactaldehyde; Ethanol; Methylglyoxal; (R)-Lactaldehyde; (R)-2-Hydroxybutane-1,2,4-tricarboxylate; (R)-2-Ethylmalate; alpha-Isopropylmalate; Acetylenedicarboxylate; (R)-S-Lactoylglutathione; 2-Hydroxyethylenedicarboxylate; 2-(alpha-Hydroxyethyl)thiamine diphosphate; Acetyl adenylate; 2-Propylmalate; Enzyme N6-(lipoyl)lysine; Enzyme N6-(dihydrolipoyl)lysine; [Dihydrolipoyllysine-residue acetyltransferase] S-acetyldihydrolipoyllysine

The pathway described above: Pyruvate metabolism - Neobacillus mesonae
KEGG pathway nmk00620
Class: Metabolism > Carbohydrate metabolism

Modules complete in this genome:
  Phosphate acetyltransferase-acetate kinase pathway, acetyl-CoA => acetate (M00579)
  Pyruvate oxidation, pyruvate => acetyl-CoA (M00307)

Related pathways:
  Glycolysis / Gluconeogenesis; Citrate cycle (TCA cycle); Fatty acid biosynthesis; Alanine, aspartate and glutamate metabolism; Glycine, serine and threonine metabolism; Valine, leucine and isoleucine biosynthesis; Lysine biosynthesis; Glyoxylate and dicarboxylate metabolism; Propanoate metabolism; Butanoate metabolism; Nicotinate and nicotinamide metabolism
